Organism: Manihot esculenta
Source: MapMan bin assignment (MapMan store resource 540)

Genes assigned to this bin (1):
- LOC110630881 (probable UDP-3-O-acylglucosamine N-acyltransferase 2, mitochondrial)

MapMan bin: Lipid metabolism > lipid-A biosynthesis > UDP-3-O-(3-hydroxymyristoyl)glucosamine N-acyltransferase (LpxD)
Identifier: 5.6.3
Parent bin: Lipid metabolism > lipid-A biosynthesis
